Pathway: Fructose and mannose metabolism - Streptomyces actuosus
KEGG pathway sact00051
Organism: Streptomyces actuosus (Prokaryotes > Bacteria > Actinomycetota > Streptomyces)
The steps and any description are KEGG's general ones. This genome's genes are matched to them by orthology.
Only part of this genome's gene assignments is listed here.
Class: Metabolism > Carbohydrate metabolism

[GDP-Man biosynthesis, Fru-6P => GDP-Man (module M01000, complete in this genome)]
(1) D-Fructose 6-phosphate <=> D-Mannose 6-phosphate. D-Mannose 6-phosphate <=> D-Fructose 6-phosphate (R00772, EC 5.3.1.8). Catalysed by mannose-6-phosphate isomerase: manA (DMT42_15845), manA (DMT42_35815).
(2) D-Mannose 6-phosphate <=> D-Mannose 1-phosphate (R01818, EC 5.4.2.8). Catalysed by phosphomannomutase: DMT42_15860, DMT42_24480; mannose-1-phosphate guanylyltransferase / phosphomannomutase: DMT42_05840.
(3) D-Mannose 1-phosphate => GDP-mannose. GTP + D-Mannose 1-phosphate <=> Diphosphate + GDP-mannose (R00885, EC 2.7.7.13). Catalysed by mannose-1-phosphate guanylyltransferase: DMT42_15915; mannose-1-phosphate guanylyltransferase / phosphomannomutase: DMT42_05840.

[Further reactions]
D-Fructose => D-Fructose 6-phosphate. ATP + D-Fructose <=> ADP + D-Fructose 6-phosphate (R00760, EC 2.7.1.4). Catalysed by fructokinase: DMT42_09110.
D-Fructose 6-phosphate => D-Fructose 1,6-bisphosphate. ATP + D-Fructose 6-phosphate <=> ADP + D-Fructose 1,6-bisphosphate (R00756, EC 2.7.1.11). Catalysed by ATP-dependent phosphofructokinase / diphosphate-dependent phosphofructokinase: DMT42_05095, DMT42_10610, DMT42_26910.
D-Fructose 1,6-bisphosphate => D-Fructose 6-phosphate. D-Fructose 1,6-bisphosphate + H2O <=> D-Fructose 6-phosphate + Orthophosphate (R00762, EC 3.1.3.11). Catalysed by fructose-1,6-bisphosphatase II: glpX (DMT42_25085).
D-Fructose 6-phosphate <=> D-Fructose 1,6-bisphosphate. Diphosphate + D-Fructose 6-phosphate <=> Orthophosphate + D-Fructose 1,6-bisphosphate (R00764, EC 2.7.1.90). Catalysed by ATP-dependent phosphofructokinase / diphosphate-dependent phosphofructokinase: DMT42_05095, DMT42_10610, DMT42_26910.
D-Fructose 1,6-bisphosphate <=> D-Glyceraldehyde 3-phosphate. D-Fructose 1,6-bisphosphate <=> Glycerone phosphate + D-Glyceraldehyde 3-phosphate (R01068, EC 4.1.2.13). Catalysed by fructose-bisphosphate aldolase, class II: DMT42_04100, DMT42_20890.
D-Glyceraldehyde 3-phosphate <=> Glycerone phosphate (R01015, EC 5.3.1.1). Catalysed by triosephosphate isomerase (TIM): DMT42_09055.
D-Fructose 1-phosphate <=> Glycerone phosphate + D-Glyceraldehyde (R02568, EC 4.1.2.13). Catalysed by fructose-bisphosphate aldolase, class II: DMT42_04100, DMT42_20890.
D-Fructose 1-phosphate => D-Fructose 1,6-bisphosphate. ATP + D-Fructose 1-phosphate <=> ADP + D-Fructose 1,6-bisphosphate (R13203, EC 2.7.1.56). Catalysed by 1-phosphofructokinase: pfkB (DMT42_16920).
D-Fructose => D-Fructose 1-phosphate. Protein N(pi)-phospho-L-histidine + D-Fructose <=> Protein histidine + D-Fructose 1-phosphate (R03232, EC 2.7.1.202). Catalysed by fructose PTS system EIIBC or EIIC component: DMT42_16915.
1,4-beta-D-Mannan => D-Mannose. 1,4-beta-D-Mannan + (n-1) H2O <=> n D-Mannose (R01332, EC 3.2.1.78). Catalysed by mannan endo-1,4-beta-mannosidase: DMT42_29510.
Fructan => D-Fructose. Fructan(n+1) + H2O <=> D-Fructose + Fructan(n) (R00879, EC 3.2.1.80). Catalysed by fructan beta-fructosidase: DMT42_03425.
L-Rhamnulose => L-Rhamnulose 1-phosphate. ATP + L-Rhamnulose <=> ADP + L-Rhamnulose 1-phosphate (R03014, EC 2.7.1.5). Catalysed by rhamnulokinase: DMT42_34570.
alpha-D-Glucose <=> D-Fructose (R00878, EC 5.3.1.5). Catalysed by xylose isomerase: xylA (DMT42_04970).
D-Sorbitol => alpha-D-Glucose. D-Sorbitol + Oxygen <=> alpha-D-Glucose + Hydrogen peroxide (R11620, EC 1.1.3.41). Catalysed by alditol oxidase: DMT42_30285.
L-Fuculose 1-phosphate => (S)-Lactaldehyde + Glycerone phosphate. L-Fuculose 1-phosphate <=> Glycerone phosphate + (S)-Lactaldehyde (R02262, EC 4.1.2.17). Catalysed by L-fuculose-phosphate aldolase: DMT42_08435.
D-Allose 6-phosphate <=> D-Allulose 6-phosphate (R09030, EC 5.3.1.6). Catalysed by ribose 5-phosphate isomerase B: DMT42_03310, DMT42_13605.
L-Fucose => L-Fucono-1,5-lactone. L-Fucose + NAD+ <=> L-Fucono-1,5-lactone + NADH + H+ (R08926, EC 1.1.1.122). Catalysed by D-threo-aldose 1-dehydrogenase: DMT42_33575, DMT42_36840.
D-Mannitol 1-phosphate <=> Mannitol. D-Mannitol 1-phosphate + H2O <=> Mannitol + Orthophosphate (R02167, EC 3.1.3.22). Catalysed by mannitol-1-/sugar-/sorbitol-6-phosphatase: DMT42_06780, DMT42_35775.

[Modules complete in this genome]
GDP-Man biosynthesis, Fru-6P => GDP-Man (M01000)
